Succinyl-CoA Biosynthesis

Organism: Drosophila melanogaster
Source: Reactome R-DME-9853506; GO: succinyl-CoA biosynthetic process (GO:1901290)

Inferred computationally, by protein orthology, from the curated human pathway; names of forms and residue numbers follow that pathway's proteins.

References, PMID: 33684457, 9727038, 36854377, 11752427, 2188967, 37217784

Parent pathway: Citric acid cycle (TCA cycle)

Steps in order, forming a cycle whose starting point here is arbitrary:

Step 1: OGDH dimer decarboxylates 2-OG
2OG + Lipo-K110-DLST (CG5214) + H+ => SuccinyllipoH2-K110-DLST (CG5214) + CO2
Takes place in: mitochondrial matrix
Catalyst: OGDH complex, oxoglutarate dehydrogenase (succinyl-transferring) activity (active unit: OGDH dimer) (EC 1.2.4.2)
Activators (+): ATP | NADH
Negative regulators: Ca2+ | ADP
Where:
  2OG = 2-oxoglutarate(2-)
  Lipo-K110-DLST (CG5214): with N6-lipoyl-L-lysine at 110
  SuccinyllipoH2-K110-DLST (CG5214): with N6-lipoyl-L-lysine at 110
  OGDH complex = complex of 6 DLD dimer:2xFAD, 6 Ghost homologue of MRPS36, 12 lipo-DLST trimer, 8 OGDH dimer
  DLD dimer:2xFAD = complex of 2 DLD (CG7430), 2 FAD
  lipo-DLST trimer = complex of 3 Lipo-K110-DLST (CG5214)
  OGDH dimer = complex of 2 alpha-ketoglutarate dehydrogenase E1 holoenzyme
  alpha-ketoglutarate dehydrogenase E1 holoenzyme = complex of Homologues of OGDH, TDP, Ca2+, Mg2+
  Homologues of OGDH = any of OGDH, OGDH (CG33791)
  TDP = thiamine(1+) diphosphate(3-)
References, PMID: 28435050, 25210035, 24495017, 35272141
Follows, from another pathway: IDH3 complex decarboxylates isocitrate (in Citric acid cycle (TCA cycle)); MDH2 dimer dehydrogenates MAL (in Citric acid cycle (TCA cycle))
Leads to: step 2
Leads on, in another pathway, to: SUCLG1/G2 cleaves succinyl-CoA (in Citric acid cycle (TCA cycle)); Carbonic anhydrase hydrates carbon dioxide (cytosol) (in Reversible hydration of carbon dioxide); AQP1 tetramer transports CO2 from extracellular region to cytosol (in Erythrocytes take up carbon dioxide and release oxygen); NADH enters the respiratory chain at Complex I (in Respiratory electron transport); Carbonic anhydrase hydrates carbon dioxide (mitochondria) (in Reversible hydration of carbon dioxide); SUCLG1/A2 cleaves succinyl-CoA (in Citric acid cycle (TCA cycle)); RHAG transports CO2 from extracellular region to cytosol (in Erythrocytes take up carbon dioxide and release oxygen)

Step 2: DLST transfers succinyl to CoA
CoA + SuccinyllipoH2-K110-DLST (CG5214) => LipoH2-K110-DLST (CG5214) + SUCC-CoA
Takes place in: mitochondrial matrix
Catalyst: OGDH complex, dihydrolipoyllysine-residue succinyltransferase activity (active unit: lipo-DLST trimer) (EC 2.3.1.61)
Where:
  CoA = coenzyme A(4-)
  LipoH2-K110-DLST (CG5214): with N6-lipoyl-L-lysine at 110
  SUCC-CoA = succinyl-CoA(5-)
References, PMID: 33684457, 30929736, 8076640
Follows, from another pathway: CS acetylates OA to citrate (in Citric acid cycle (TCA cycle))
Leads to: step 3

Step 3: DLD dimer dehydrogenates dihydrolipoyl
NAD + LipoH2-K110-DLST (CG5214) => NADH + Lipo-K110-DLST (CG5214) + H+
Takes place in: mitochondrial matrix
Catalyst: OGDH complex, dihydrolipoyl dehydrogenase (NADH) activity (active unit: DLD dimer:2xFAD) (EC 1.8.1.4)
References, PMID: 26456061, 15946682, 37701333, 28579060
Leads to: step 1

Genes (4): CG33791, CG5214, CG7430, Ogdh